Enzyme classification > EC_2 transferases > EC_2.3 acyltransferase
Triticum aestivum, MapMan bin assignment (PLAZA 5.0)

Identifier: 50.2.3
Parent bin: Enzyme classification > EC_2 transferases

Genes assigned to this bin (540):
LOC100125731 LOC100125732 LOC100125733 LOC100127061 LOC100136957 LOC100136986 LOC100682489 LOC123038805 LOC123039293 LOC123039754 LOC123039819 LOC123039821 LOC123039832 LOC123039847 LOC123039857 LOC123039868 LOC123039871 LOC123039933 LOC123039940 LOC123039943 LOC123039945 LOC123040144 LOC123040203 LOC123040289 LOC123040489
LOC123040776 LOC123041617 LOC123041899 LOC123041976 LOC123042026 LOC123042151 LOC123042290 LOC123042293 LOC123042704 LOC123042847 LOC123043894 LOC123044445 LOC123046774 LOC123047192 LOC123047193 LOC123047331 LOC123048034 LOC123048142 LOC123048185 LOC123048188 LOC123048189 LOC123048191 LOC123048226 LOC123048307 LOC123048375
LOC123048446 LOC123049583 LOC123049703 LOC123049967 LOC123049980 LOC123049981 LOC123050069 LOC123050101 LOC123050224 LOC123050226 LOC123050442 LOC123050443 LOC123050650 LOC123050804 LOC123050806 LOC123050875 LOC123051026 LOC123051248 LOC123051314 LOC123052309 LOC123054356 LOC123054357 LOC123054450 LOC123054523 LOC123055001
LOC123055134 LOC123055486 LOC123055537 LOC123056658 LOC123057108 LOC123057293 LOC123057918 LOC123058012 LOC123058044 LOC123058293 LOC123059073 LOC123059507 LOC123059878 LOC123060171 LOC123060406 LOC123061573 LOC123061755 LOC123062631 LOC123064326 LOC123064327 LOC123064901 LOC123064925 LOC123064926 LOC123065069 LOC123065771
LOC123066308 LOC123066311 LOC123066668 LOC123067200 LOC123067731 LOC123068666 LOC123068954 LOC123069009 LOC123069010 LOC123069012 LOC123071451 LOC123072173 LOC123072654 LOC123073660 LOC123073662 LOC123073669 LOC123073735 LOC123074081 LOC123074082 LOC123074848 LOC123074902 LOC123075306 LOC123075688 LOC123075735 LOC123075816
LOC123075995 LOC123076792 LOC123077181 LOC123077536 LOC123077568 LOC123077894 LOC123078564 LOC123079790 LOC123081512 LOC123081514 LOC123081515 LOC123081545 LOC123081546 LOC123082318 LOC123082329 LOC123082330 LOC123082453 LOC123082540 LOC123082724 LOC123083016 LOC123083017 LOC123083066 LOC123083079 LOC123083278 LOC123083302
LOC123083314 LOC123083315 LOC123083316 LOC123083320 LOC123083508 LOC123083515 LOC123084669 LOC123084848 LOC123085109 LOC123085306 LOC123086995 LOC123087693 LOC123087907 LOC123088048 LOC123088058 LOC123088085 LOC123088229 LOC123088282 LOC123088656 LOC123089257 LOC123089294 LOC123089295 LOC123089297 LOC123089363 LOC123089434
LOC123089490 LOC123089553 LOC123089587 LOC123089592 LOC123089593 LOC123089596 LOC123089667 LOC123089763 LOC123089771 LOC123090466 LOC123090469 LOC123090972 LOC123092897 LOC123093637 LOC123093645 LOC123094229 LOC123094390 LOC123094391 LOC123094998 LOC123095100 LOC123095551 LOC123095553 LOC123095952 LOC123096623 LOC123097045
LOC123098178 LOC123098307 LOC123098398 LOC123099363 LOC123099510 LOC123099511 LOC123100331 LOC123100332 LOC123100363 LOC123100364 LOC123100366 LOC123100499 LOC123100622 LOC123100679 LOC123100748 LOC123102604 LOC123103680 LOC123103684 LOC123103848 LOC123106369 LOC123106846 LOC123107172 LOC123107283 LOC123107434 LOC123107488
LOC123107588 LOC123107591 LOC123107592 LOC123107594 LOC123107596 LOC123107597 LOC123107713 LOC123107793 LOC123108320 LOC123108430 LOC123108474 LOC123108546 LOC123112079 LOC123114896 LOC123115201 LOC123115594 LOC123115952 LOC123116222 LOC123116573 LOC123116622 LOC123116724 LOC123116725 LOC123116726 LOC123116727 LOC123116728
LOC123116729 LOC123117153 LOC123117303 LOC123117644 LOC123117818 LOC123117819 LOC123117890 LOC123117908 LOC123120301 LOC123121612 LOC123123223 LOC123123700 LOC123124609 LOC123124850 LOC123125180 LOC123125221 LOC123125307 LOC123125308 LOC123125309 LOC123125311 LOC123125312 LOC123125445 LOC123125446 LOC123125829 LOC123126100
LOC123126213 LOC123126297 LOC123126298 LOC123127885 LOC123128323 LOC123128890 LOC123129041 LOC123129298 LOC123129338 LOC123129943 LOC123130139 LOC123130399 LOC123130662 LOC123130801 LOC123130913 LOC123131182 LOC123131625 LOC123133160 LOC123133195 LOC123133865 LOC123134217 LOC123134357 LOC123134501 LOC123135212 LOC123135376
LOC123135413 LOC123135448 LOC123135757 LOC123135758 LOC123136646 LOC123137749 LOC123138136 LOC123138606 LOC123139908 LOC123140835 LOC123141247 LOC123141506 LOC123141654 LOC123141752 LOC123141947 LOC123141997 LOC123142988 LOC123143045 LOC123144976 LOC123145428 LOC123145783 LOC123146039 LOC123146214 LOC123147310 LOC123147577
LOC123148116 LOC123149687 LOC123149942 LOC123150378 LOC123150565 LOC123150954 LOC123151115 LOC123151239 LOC123151462 LOC123151523 LOC123151925 LOC123151926 LOC123152107 LOC123152197 LOC123152651 LOC123152751 LOC123152803 LOC123153030 LOC123153589 LOC123154401 LOC123154409 LOC123154932 LOC123157003 LOC123159200 LOC123159288
LOC123159309 LOC123159466 LOC123159651 LOC123159655 LOC123159692 LOC123159962 LOC123160001 LOC123160047 LOC123160494 LOC123161240 LOC123161399 LOC123162122 LOC123162205 LOC123162260 LOC123162355 LOC123162658 LOC123162734 LOC123162847 LOC123162881 LOC123162885 LOC123163177 LOC123163200 LOC123163658 LOC123165169 LOC123165587
LOC123165621 LOC123165714 LOC123165729 LOC123165899 LOC123166024 LOC123166323 LOC123166642 LOC123166697 LOC123166786 LOC123166936 LOC123166938 LOC123166947 LOC123167093 LOC123167098 LOC123167335 LOC123167869 LOC123167945 LOC123168276 LOC123168564 LOC123168796 LOC123168939 LOC123169226 LOC123169357 LOC123169430 LOC123169991
LOC123170070 LOC123170248 LOC123170303 LOC123170438 LOC123170803 LOC123171362 LOC123171410 LOC123171523 LOC123172304 LOC123172699 LOC123172704 LOC123172705 LOC123172981 LOC123173858 LOC123176326 LOC123176764 LOC123176892 LOC123176932 LOC123177311 LOC123179880 LOC123180371 LOC123180699 LOC123181204 LOC123182127 LOC123182200
LOC123184162 LOC123184202 LOC123184256 LOC123184258 LOC123184358 LOC123184477 LOC123184525 LOC123185688 LOC123185689 LOC123185775 LOC123185935 LOC123185937 LOC123186003 LOC123186042 LOC123186127 LOC123186150 LOC123186246 LOC123186251 LOC123186709 LOC123186843 LOC123186846 LOC123186888 LOC123186971 LOC123188098 LOC123189977
LOC123190848 LOC123190849 LOC123191358 LOC123191359 LOC543097 TraesCS1A03G0008100 TraesCS1A03G0008200 TraesCS1A03G0008400 TraesCS1A03G0008500 TraesCS1A03G0008600 TraesCS1A03G0292800 TraesCS1A03G0720700 TraesCS1B03G0272200 TraesCS1B03G0289400 TraesCS1B03G1016600 TraesCS1D03G0185800 TraesCS1D03G0844000 TraesCS2A03G0168600 TraesCS2A03G0261700 TraesCS2A03G1218800 TraesCS2B03G0015100 TraesCS2B03G0046000 TraesCS2B03G1030700 TraesCS2B03G1141500 TraesCS2B03G1194300
TraesCS2B03G1392500 TraesCS2B03G1511500 TraesCS2B03G1511600 TraesCS2D03G0010400 TraesCS2D03G0053500 TraesCS2D03G0272200 TraesCS2D03G0966700 TraesCS2D03G1134700 TraesCS2D03G1175600 TraesCS2D03G1239200 TraesCS3B03G0059900 TraesCS3B03G0206100 TraesCS3B03G0654800 TraesCS3B03G1201500 TraesCS3B03G1435700 TraesCS3D03G0047500 TraesCS3D03G0146000 TraesCS3D03G0634400 TraesCS3D03G0644000 TraesCS3D03G0872700 TraesCS3D03G0968900 TraesCS4A03G0004300 TraesCS4A03G0731500 TraesCS4A03G0735700 TraesCS4A03G0979200
TraesCS4A03G0981400 TraesCS4A03G1178600 TraesCS4A03G1193500 TraesCS4B03G0058400 TraesCS4B03G0133900 TraesCS4B03G0774700 TraesCS4D03G0039600 TraesCS5A03G0571800 TraesCS5A03G0762800 TraesCS5A03G0908800 TraesCS5A03G0909300 TraesCS5A03G0909400 TraesCS5B03G0796600 TraesCS5B03G0959700 TraesCS5D03G0066800 TraesCS5D03G0722000 TraesCS6A03G0001200 TraesCS6A03G0865900 TraesCS6B03G0007700 TraesCS6B03G0127600 TraesCS6B03G0929500 TraesCS6B03G1099900 TraesCS6B03G1163000 TraesCS6B03G1204400 TraesCS6D03G0265600
TraesCS7A03G0246900 TraesCS7A03G0322100 TraesCS7A03G0348200 TraesCS7A03G0351000 TraesCS7A03G0820600 TraesCS7A03G0820700 TraesCS7B03G0012000 TraesCS7B03G0144900 TraesCS7B03G1238500 TraesCS7B03G1238600 TraesCS7D03G0045100 TraesCS7D03G0047400 TraesCS7D03G0106200 TraesCS7D03G0207400 TraesCSU03G0080400
